Beta-carotene biosynthesis in Letharia columbiana

Class: Carotenoid biosynthesis. Proteins placed by automatic annotation (unreviewed entries).

Member: lycopene beta-cyclase (EC 5.5.1.19); 15-cis-phytoene synthase (EC 2.5.1.32). Genes: HO173_004795 (A0A8H6FZ23)
  all-trans-lycopene = gamma-carotene [RHEA:32219]
  gamma-carotene = all-trans-beta-carotene [RHEA:32239]
  2 (2E,6E,10E)-geranylgeranyl diphosphate = 15-cis-phytoene + 2 diphosphate [RHEA:34475]
